Betaine biosynthesis via choline pathway in Jannaschia seosinensis

Class: Amine and polyamine biosynthesis. Proteins placed by automatic annotation (unreviewed entries).

Sub-pathway: betaine aldehyde from choline (cytochrome c reductase route)
Step 1 of 1: choline dehydrogenase (EC 1.1.99.1). Genes: betA (JSE7799_01121, A0A0M7BAX1)
  choline + A = betaine aldehyde + AH2 [RHEA:17433]

Not placed at a step:
Other members. Genes: betI (JSE7799_01118, A0A0M7B8Y7)
